Organism: Acer truncatum
Source: MapMan bin assignment (PLAZA 5.0)

Genes assigned to this bin (1):
- Atru.chr2.2483

MapMan bin: Amino acid metabolism > biosynthesis > aspartate family > aspartate-derived amino acids > methionine > salvage pathway > trifunctional methylthioribulose-1-phosphate dehydratase/enolase/phosphatase (DEP)
Identifier: 4.1.2.2.6.4.4
Parent bin: Amino acid metabolism > biosynthesis > aspartate family > aspartate-derived amino acids > methionine > salvage pathway
